A KEGG organism pathway
Organism: Drosophila arizonae (Eukaryotes > Animals > Insects > Diptera)
Projected from a reference pathway through KEGG orthologs, so not all of it need apply to this organism.

## Interactions and regulation (reference wiring, genes placed by orthology)
  Pex1 is linked to Pex6 (relation type not given).
  Pex7 is linked to Pex5 (relation type not given).

## Genes
  Pex16 (108612555): peroxisomal membrane protein PEX16 [K13335]
  Pex3 (108613439): peroxisomal biogenesis factor 3 [K13336]
  Pex19 (108611869): peroxisomal biogenesis factor 19 [K13337]
  Abcd3 (108618206): ATP-binding cassette sub-family D member 3 [K05677; EC 7.6.2.4]
  Pex1 (108613308): peroxisome biogenesis factor 1 [K13338; EC 3.6.4.-]
  Pex6 (108615911): peroxisome assembly factor 2 isoform X1 [K13339; EC 3.6.4.-]
  Pex7 (108614573): peroxisomal targeting signal 2 receptor [K13341]
  Pex5 (108618701): peroxisomal targeting signal 1 receptor [K13342]
  Pex13 (108617037): probable peroxisomal membrane protein PEX13 [K13344]
  Pex12 (108610597): peroxisome assembly protein 12 [K13345]
  Pex10 (108613616): peroxisome biogenesis factor 10 [K13346; EC 2.3.2.27]
  Pex2 (108612651): peroxisome biogenesis factor 2 [K06664; EC 2.3.2.27, 2.3.2.36]
  108614043: peroxisomal membrane protein 2 [K13347]
  108614354: mpv17-like protein 2 [K13348]
  108614601: mpv17-like protein 2 [K13348]
  108618238: mpv17-like protein 2 [K13348]
  Mpv17 (108618548): mpv17-like protein [K13348]
  108619779: mpv17-like protein isoform X1 [K13348]
  108619780: protein sym1 [K13348]
  plh (108608760): mpv17-like protein [K13349]
  108612276: mpv17-like protein [K13349]
  Pex11ab (108615973): peroxisomal membrane protein 11B [K13352]
  Pex11c (108608718): peroxisomal membrane protein 11C [K13353]
  PMP34 (108613894): peroxisomal membrane protein PMP34 [K13354]
  Hacl (108616686): 2-hydroxyacyl-CoA lyase 1 [K12261; EC 4.1.2.63]
  Amacr (108610712): alpha-methylacyl-CoA racemase [K01796; EC 5.1.99.4]
  108610308: peroxisomal acyl-coenzyme A oxidase 3 [K00232; EC 1.3.3.6]
  Acox3 (108611812): peroxisomal acyl-coenzyme A oxidase 3 isoform X1 [K00232; EC 1.3.3.6]
  Acox57D-d (108615533): probable peroxisomal acyl-coenzyme A oxidase 1 [K00232; EC 1.3.3.6]
  Acox57D-p (108615534): probable peroxisomal acyl-coenzyme A oxidase 1 [K00232; EC 1.3.3.6]
  108615535: probable peroxisomal acyl-coenzyme A oxidase 1 [K00232; EC 1.3.3.6]
  ACOX1 (108617144): probable peroxisomal acyl-coenzyme A oxidase 1 [K00232; EC 1.3.3.6]
  108618669: probable peroxisomal acyl-coenzyme A oxidase 1 [K00232; EC 1.3.3.6]
  Mfe2 (108619615): peroxisomal multifunctional enzyme type 2 [K12405; EC 1.1.1.-, 4.2.1.107, 4.2.1.119]
  ScpX (108610959): non-specific lipid-transfer protein [K08764; EC 2.3.1.176]
  108610962: non-specific lipid-transfer protein isoform X1 [K08764; EC 2.3.1.176]
  108618847: delta(3,5)-Delta(2,4)-dienoyl-CoA isomerase, mitochondrial [K12663; EC 5.3.3.21]
  Abcd1 (108617851): ATP-binding cassette sub-family D member 2 [K05676; EC 7.6.2.4]
  108612354: long-chain-fatty-acid--CoA ligase 5 [K01897; EC 6.2.1.3]
  Acsl (108616938): long-chain-fatty-acid--CoA ligase 4 isoform X1 [K01897; EC 6.2.1.3]
  Dci (108614562): enoyl-CoA delta isomerase 2, mitochondrial [K13239; EC 5.3.3.8]
  108618822: enoyl-CoA delta isomerase 2, mitochondrial [K13239; EC 5.3.3.8]
  108610211: nucleoside diphosphate-linked moiety X motif 19 [K13355; EC 3.6.1.77]
  108611885: nucleoside diphosphate-linked moiety X motif 19 [K13355; EC 3.6.1.77]
  108611886: nucleoside diphosphate-linked moiety X motif 19 isoform X1 [K13355; EC 3.6.1.77]
  108609533: carnitine O-acetyltransferase-like [K00624; EC 2.3.1.7]
  108610336: carnitine O-acetyltransferase-like isoform X1 [K00624; EC 2.3.1.7]
  CROT (108620762): peroxisomal carnitine O-octanoyltransferase [K05940; EC 2.3.1.137]
  Agps (108617494): alkyldihydroxyacetonephosphate synthase [K00803; EC 2.5.1.26]
  108608591: putative fatty acyl-CoA reductase CG5065 [K13356; EC 1.2.1.84]
  wat (108609034): putative fatty acyl-CoA reductase CG5065 [K13356; EC 1.2.1.84]
  108609059: putative fatty acyl-CoA reductase CG5065 [K13356; EC 1.2.1.84]
  108612450: putative fatty acyl-CoA reductase CG5065 [K13356; EC 1.2.1.84]
  108612712: putative fatty acyl-CoA reductase CG5065 isoform X1 [K13356; EC 1.2.1.84]
  108612827: putative fatty acyl-CoA reductase CG5065 [K13356; EC 1.2.1.84]
  108615058: putative fatty acyl-CoA reductase CG5065 [K13356; EC 1.2.1.84]
  108615244: LOW QUALITY PROTEIN: putative fatty acyl-CoA reductase CG5065 [K13356; EC 1.2.1.84]
  108615245: putative fatty acyl-CoA reductase CG5065 [K13356; EC 1.2.1.84]
  108615432: putative fatty acyl-CoA reductase CG5065 [K13356; EC 1.2.1.84]
  108616424: putative fatty acyl-CoA reductase CG8306 [K13356; EC 1.2.1.84]
  108617074: putative fatty acyl-CoA reductase CG5065 [K13356; EC 1.2.1.84]
  FarO (108619248): fatty acyl-CoA reductase 1 [K13356; EC 1.2.1.84]
  108619695: putative fatty acyl-CoA reductase CG5065 [K13356; EC 1.2.1.84]
  Mvk (108615635): mevalonate kinase [K00869; EC 2.7.1.36]
  Pmvk (108611021): probable phosphomevalonate kinase [K13273; EC 2.7.4.2]
  Agxt (108618747): serine--pyruvate aminotransferase, mitochondrial [K00830; EC 2.6.1.44, 2.6.1.45, 2.6.1.51]
  Daao2 (108610008): D-aspartate oxidase isoform X1 [K00273; EC 1.4.3.3]
  Daao1 (108616932): D-aspartate oxidase [K00272; EC 1.4.3.1]
  Idh (108613910): isocitrate dehydrogenase [NADP] cytoplasmic isoform X1 [K00031; EC 1.1.1.42]
  Hmgcl (108610819): hydroxymethylglutaryl-CoA lyase, mitochondrial [K01640; EC 4.1.3.4]
  108614875: peroxisomal (S)-2-hydroxy-acid oxidase GLO3-like [K11517; EC 1.1.3.15]
  108615273: peroxisomal (S)-2-hydroxy-acid oxidase GLO3-like [K11517; EC 1.1.3.15]
  108615918: peroxisomal (S)-2-hydroxy-acid oxidase GLO5-like [K11517; EC 1.1.3.15]
  108616880: peroxisomal (S)-2-hydroxy-acid oxidase GLO5-like [K11517; EC 1.1.3.15]
  CatB (108609923): catalase [K03781; EC 1.11.1.6]
  Cat (108612880): catalase [K03781; EC 1.11.1.6]
  Prx5 (108621778): peroxiredoxin-5, mitochondrial [K11187; EC 1.11.1.24]
  Sod1 (108612640): superoxide dismutase [Cu-Zn] [K04565; EC 1.15.1.1]
  Sod3 (108617247): superoxide dismutase [Cu-Zn], chloroplastic isoform X1 [K04565; EC 1.15.1.1]
  Prx2 (108619105): peroxiredoxin 1 [K13279; EC 1.11.1.24]
  ry (108616762): xanthine dehydrogenase isoform X1 [K00106; EC 1.17.1.4, 1.17.3.2]
  AOX2 (108620959): aldehyde oxidase 4 [K00106; EC 1.17.1.4, 1.17.3.2]
  Dhrs4 (108613237): dehydrogenase/reductase SDR family member 4 [K11147; EC 1.1.-.-]

This pathway is Peroxisome - Drosophila arizonae.
KEGG pathway daz04146
Class: Cellular Processes > Transport and catabolism
